Path2Models BMID000000142304: Streptomycin biosynthesis
Organism: Thielavia terrestris (strain ATCC 38088 / NRRL 8126)
5 reactions and 8 genes.
The model assigns no subsystems; reactions are grouped by the KEGG pathway of their KEGG reaction, so a group may be only a fragment of its pathway. Arrows are two-way because the pipeline did not curate directions.

reaction | equation | compartment | EC | gene rule | PMID
1D-myo-inositol-3-phosphate lyase (isomerizing) | beta-D-glucose 6-phosphate(2-) <=> 1D-myo-inositol 3-phosphate(2-) | intracellular | 5.5.1.4 | THITE_2169187 | -
1D-myo-Inositol 3-phosphate phosphohydrolase | H2O + 1D-myo-inositol 3-phosphate(2-) <=> myo-inositol + phosphate | intracellular | 3.1.3.25 | THITE_2089287 or THITE_2122612 | -
dTDPglucose 4,6-hydro-lyase | H2O + dTDP-4-dehydro-6-deoxy-alpha-D-glucose <=> dTDP-alpha-D-glucose | intracellular | 4.2.1.46 | THITE_2118740 | -
ATP:D-glucose 6-phosphotransferase | H(+) + beta-D-glucose 6-phosphate(2-) + ADP <=> ATP + D-glucopyranose | intracellular | 2.7.1.1, 2.7.1.2 | THITE_2110152 or THITE_2112792 or THITE_2114033 | -
alpha-D-Glucose 1-phosphate 1,6-phosphomutase | beta-D-glucose 6-phosphate(2-) <=> alpha-D-glucose 1-phosphate(2-) | intracellular | 5.4.2.2, 5.4.2.5 | THITE_2113222 | -